Organism: Pseudomonas jessenii. Proteins placed by automatic annotation (unreviewed entries).

Sub-pathway: 2-hydroxy-3-oxobutyl phosphate from D-ribulose 5-phosphate
Step 1 of 1: 3,4-dihydroxy-2-butanone-4-phosphate synthase (EC 4.1.99.12). Genes: ribB (SAMN04490187_0257, A0A231FX09), ribB (SAMN04490187_4821, A0A231FZ47), SAMN04490187_5196 (A0A231G346), ribB (FHG55_22475, A0A5C4KSU0), ribB (FHG55_14905, A0A5C4KY12)
  D-ribulose 5-phosphate = (2S)-2-hydroxy-3-oxobutyl phosphate + formate + H(+) [RHEA:18457]

Sub-pathway: 5-amino-6-(D-ribitylamino)uracil from GTP
Step 1 of 4: GTP cyclohydrolase II (EC 3.5.4.25). Genes: ribA (SAMN04490187_0251, A0A231FX12), ribA (FHG55_22445, A0A5C4KS64)
  GTP + 4 H2O = 2,5-diamino-6-hydroxy-4-(5-phosphoribosylamino)-pyrimidine + formate + 2 phosphate + 3 H(+) [RHEA:23704]
Step 2 of 4: diaminohydroxyphosphoribosylaminopyrimidine deaminase (EC 3.5.4.26); 5-amino-6-(5-phosphoribosylamino)uracil reductase (EC 1.1.1.193). Genes: SAMN04490187_0259 (A0A231FX43), ribD (FHG55_22485, A0A5C4KT47)
  2,5-diamino-6-hydroxy-4-(5-phosphoribosylamino)-pyrimidine + H2O + H(+) = 5-amino-6-(5-phospho-D-ribosylamino)uracil + NH4(+) [RHEA:21868]
  5-amino-6-(5-phospho-D-ribitylamino)uracil + NADP(+) = 5-amino-6-(5-phospho-D-ribosylamino)uracil + NADPH + H(+) [RHEA:17845]

Sub-pathway: riboflavin from 2-hydroxy-3-oxobutyl phosphate and 5-amino-6-(D-ribitylamino)uracil
Step 1 of 2: 6,7-dimethyl-8-ribityllumazine synthase (EC 2.5.1.78). Genes: ribH (CRX42_32085, A0A231FXG5), ribH (SAMN04490187_5766, A0A231GL58), ribH (FHG55_15290, A0A5C4KW54)
  (2S)-2-hydroxy-3-oxobutyl phosphate + 5-amino-6-(D-ribitylamino)uracil = 6,7-dimethyl-8-(1-D-ribityl)lumazine + phosphate + 2 H2O + H(+) [RHEA:26152]

Not placed at a step:
Other members. Genes: ribE (FHG55_22470, A0A5C4KSV4)

Pathway: riboflavin biosynthesis (cofactor biosynthesis) in Pseudomonas jessenii.
